A KEGG organism pathway
Organism: Massilia litorea (Prokaryotes > Bacteria > Betaproteobacteria > Massilia)
Genes are placed on KEGG's reference pathway by orthology. The organism may not use every step.

Reactions:
  D-Glucose 1-phosphate => UDP-glucose. UTP + D-Glucose 1-phosphate <=> Diphosphate + UDP-glucose (R00289, EC 2.7.7.9). Catalysed by UTP---glucose-1-phosphate uridylyltransferase: LPB04_22195.
  (2R)-3-Sulfolactate <=> 3-Sulfopyruvate. (2R)-3-Sulfolactate + NAD+ <=> 3-Sulfopyruvate + NADH + H+ (R07136, EC 1.1.1.37). Catalysed by malate dehydrogenase: LPB04_12525.

This pathway is Sulfoquinovose metabolism - Massilia litorea.
KEGG pathway mlir00566
